L-threonine degradation via oxydo-reductase pathway in Nonomuraea jabiensis

Class: Amino-acid degradation. Proteins placed by automatic annotation (unreviewed entries).

Sub-pathway: glycine from L-threonine
Step 1 of 2: L-threonine 3-dehydrogenase (EC 1.1.1.103). Genes: tdh (HD596_001971, A0A7W9G124)
  L-threonine + NAD(+) = (2S)-2-amino-3-oxobutanoate + NADH + H(+) [RHEA:13161]
Step 2 of 2: glycine C-acetyltransferase (EC 2.3.1.29). Genes: kbl (HD596_001972, A0A7W9G131)
  glycine + acetyl-CoA = (2S)-2-amino-3-oxobutanoate + CoA [RHEA:20736]
